Organism: Camptotheca acuminata
Source: CacuminataCyc enzyme list, placed on PMN pathways by enzyme name (computationally predicted pathway/genome database)

Steps:
1. choline + dioxygen + 2 reduced ferredoxin [iron-sulfur] cluster + 2 H+ => betaine aldehyde hydrate + H2O + 2 oxidized ferredoxin [iron-sulfur] cluster (EC 1.14.15.7)
   enzyme: choline monooxygenase, encoded by CACGENE22320
2. betaine aldehyde hydrate <=> betaine aldehyde + H2O (spontaneous)
3. betaine aldehyde + NAD+ + H2O => 2 H+ + glycine betaine + NADH (EC 1.2.1.8)
   enzyme: betaine aldehyde dehydrogenase, encoded by CACGENE14557, CACGENE14558, CACGENE15931, CACGENE05555

Genes (5): CACGENE22320, CACGENE14557, CACGENE14558, CACGENE15931, CACGENE05555

Pathway name: glycine betaine biosynthesis III (plants)

Identifier: PWY1F-353
Synonyms: glycine betaine biosynthesis
Pathway class: Betaine Biosynthesis
Linked pathways: choline -> choline biosynthesis I
Evidence in the reference record: computational

Summary (from the reference record of this pathway):
General background Glycine betaine (N,N,N-trimethylglycine) is a very efficient osmolyte found in a wide range of bacteria and plants, where it is accumulated at high cytoplasmic concentrations in response to osmotic stress, to act as an osmoprotectant. In addition to its osmoprotectant activity, glycine betaine is also a potent protectant against mutagenic compounds [PMID 12730887, 15802867] and radiation-induced damage [PMID 12841603]. Glycine betaine can either be taken up directly from the environment, or synthesized. A common biosynthesis pathway for glycine betaine is from choline, utilizing a two-step pathway with betaine aldehyde as intermediate. This pathway is conserved in bacteria and plants, but shows divergence in the enzymes involved. Gram-negative bacteria, Gram-positive bacteria and higher plants all use a betaine aldehyde dehydrogenase (EC 1.2.1.8) to catalyze the conversion of betaine aldehyde to glycine betaine. The choline-to-betaine aldehyde reaction, however, is divergent: Gram-negative bacteria such as E. coli, Pseudomonas aeruginosa, and Synorhizobium meliloti utilize a choline dehydrogenase (EC 1.1.99.1) (see glycine betaine biosynthesis I (Gram-negative bacteria)), Gram-positive bacteria, such as Bacillus subtilis, use an alcohol dehydrogenase (EC 1.1.1.1) (see glycine betaine biosynthesis II (Gram-positive bacteria)), while high plants use a choline monooxygenase (EC 1.14.15.7) (this pathway). Certain Gram-positive bacteria, such as Arthrobacter pascens and Arthrobacter globiformis, as well as the fungus Cylindrocarpon didymun, use yet another enzyme to catalyze this conversion: they use a soluble choline oxidase that catalyzes both steps (see choline degradation II). There exists at least one more variation for the synthesis of glycine betaine, which is found in several halotolerant bacteria. The pathway was found in Halorhodospira halochloris (previously known as Ectothiorhodospira halochloris) and several other organisms, which synthesize glycine betaine from glycine through a series of methylation reactions [PMID 10896953] (see glycine betaine biosynthesis IV (from glycine)). However, since methylation reactions are among the most energy-consuming processes in nature (the regeneration of one active methyl group of S-adenosylmethionine costs the cell 12 ATP equivalents), it is not surprising that this pathway is less common. About this pathway Glycine betain biosynthesis in plants differs from that in bacteria and animal. Plants convert choline to betaine aldehyde by the activity of choline monooxygenase, a Rieske type iron-sulfur-containing enzyme, whereas bacteria and animals catalyze this reaction utilizing either choline dehydrogenase or choline oxidase. The two enzymes of this pathway have been characterized in plants including spinach and sugar beet. Arabidopsis is generally considered a non-glycine betaine accumulating plant [PMID 12192001], yet data suggests the endogenous glycine betaine level can be induced by cold acclimation and water stress [PMID 11378169].
